# RNA processing > RNA modification > tRNA methylation > tRNA adenosine-methyltransferase (TRM13)

Organism: Aegilops tauschii
Source: MapMan bin assignment (PLAZA 5.0)

Genes assigned to this bin (1):
- AET5Gv21142900

Identifier: 16.5.7.12
Parent bin: RNA processing > RNA modification > tRNA methylation
